Lactobacillus plantarum subsp. argentoratensis DSM 16365 (Tjmoutinho/Lactobacillus): Tryptophan metabolism
Organism: Lactiplantibacillus argentoratensis DSM 16365
4 reactions and 3 genes.
The model file names no subsystems; reactions are grouped by the subsystem or pathway that their identifiers have in BiGG, VMH, KEGG or MetaCyc, so a group may be only a fragment of its pathway.

- H2O + NADP + 5-(2'-Formylethyl)-4,6-dihydroxypicolinate <-> NADPH + 2 H+ + 5-(2'-Carboxyethyl)-4,6-dihydroxypicolinate in the cytosol. rxn03366 (EC 1.2.1.-), encoded by 1423831_._3_._peg_._1542.
- H2O + NAD + 5-(2'-Formylethyl)-4,6-dihydroxypicolinate <-> NADH + 2 H+ + 5-(2'-Carboxyethyl)-4,6-dihydroxypicolinate in the cytosol. rxn03365 (EC 1.2.1.-), encoded by 1423831_._3_._peg_._1542.
- NAD + CoA + H+ + 2-Oxoadipate <-> NADH + CO2 + Glutaryl-CoA in the cytosol. 2-oxoadipate dehydrogenase complex (EC 1.2.4.2, 1.8.1.4, 2.3.1.61), encoded by 1423831_._3_._peg_._679.
- H2O + Indole-3-acetamide -> NH3 + Indoleacetate in the cytosol. Indole-3-acetamide amidohydrolase (EC 3.5.1.4), encoded by 1423831_._3_._peg_._2654.

Genes: 1423831_._3_._peg_._1542, 1423831_._3_._peg_._679, 1423831_._3_._peg_._2654